A KEGG organism pathway
Organism: Marinomonas foliarum (Prokaryotes > Bacteria > other Gammaproteobacteria > Marinomonas)
Derived from the reference map by orthology, which does not show that the pathway is active here.

[Genes]
  cysE (JSY38_14420): serine O-acetyltransferase [K00640; EC 2.3.1.30]

This pathway is Exopolysaccharide biosynthesis - Marinomonas foliarum.
KEGG pathway mfoi00543
Class: Metabolism > Glycan biosynthesis and metabolism
